Pathway: Cell cycle - Caulobacter - Variibacter gotjawalensis
KEGG pathway vgo04112
Organism: Variibacter gotjawalensis (Prokaryotes > Bacteria > Alphaproteobacteria > Variibacter)
Projected from a reference pathway through KEGG orthologs, so not all of it need apply to this organism.
Class: Cellular Processes > Cell growth and death

## Interactions and regulation (reference wiring, genes placed by orthology)
dnaA induces expression of podJ and dnaC.
podJ binds pleC_1/pleC_2.
pleC_1/pleC_2 activates pleD_3 by phosphorylation.
pleC_1/pleC_2 inhibits divK by dephosphorylation.
pleC_1/pleC_2 binds divJ.
divK inhibits GJW-30_1_02261 [cckA].
GJW-30_1_02261 [cckA] activates GJW-30_1_01718 [chpT] by phosphorylation.
GJW-30_1_01718 [chpT] activates ctrA by phosphorylation.
GJW-30_1_01718 [chpT] inhibits spo0F by phosphorylation.
ctrA induces expression of divK, ftsQ, ftsZ, ftsA, ftsW, murG, dpnA_1, GJW-30_1_00324 [flp] group (GJW-30_1_00324 [flp], GJW-30_1_00325 [flp], GJW-30_1_02567 [flp], GJW-30_1_03138 [flp]) and pleD_3.
ctrA represses expression of podJ.
divJ activates divK and pleD_3 by phosphorylation.
lon inhibits dpnA_1.
The complex of clpP + clpX inhibits ctrA.
The complex of clpP + clpX inhibits spo0F.

## Genes
lon (GJW-30_1_03149): lon protease [K01338; EC 3.4.21.53]
clpP (GJW-30_1_03051): ATP-dependent Clp protease proteolytic subunit precursor [K01358; EC 3.4.21.92]
dnaA (GJW-30_1_00241): chromosomal replication initiator protein DnaA [K02313]
dnaC (GJW-30_1_03096): replicative DNA helicase [K02314; EC 5.6.2.3]
pleD_3 (GJW-30_1_02750): response regulator PleD [K02488; EC 2.7.7.65]
murG (GJW-30_1_01844): UDP-N-acetylglucosamine--N-acetylmuramyl-(pentapeptide) pyrophosphoryl-undecaprenol N-acetylglucosamine transferase [K02563; EC 2.4.1.227]
GJW-30_1_00324: Flp/Fap pilin component [K02651]
GJW-30_1_00325: Flp/Fap pilin component [K02651]
GJW-30_1_02567: Flp/Fap pilin component [K02651]
GJW-30_1_03138: Flp/Fap pilin component [K02651]
ftsZ (GJW-30_1_01852): cell division protein FtsZ [K03531]
clpX (GJW-30_1_03050): ATP-dependent Clp protease ATP-binding subunit ClpX [K03544]
ftsW (GJW-30_1_01843): lipid II flippase FtsW [K03588; EC 2.4.99.28]
ftsQ (GJW-30_1_01850): cell division protein FtsQ [K03589]
ftsA (GJW-30_1_01851): cell division protein FtsA [K03590]
pleC_1 (GJW-30_1_03735): non-motile and phage-resistance protein [K07716; EC 2.7.13.3]
pleC_2 (GJW-30_1_03759): non-motile and phage-resistance protein [K07716; EC 2.7.13.3]
divJ (GJW-30_1_03818): histidine protein kinase DivJ [K11357; EC 2.7.13.3]
divK (GJW-30_1_02749): polar-differentiation response regulator DivK [K11443]
mmpA (GJW-30_1_02814): metalloprotease MmpA [K11749; EC 3.4.24.-]
dpnA_1 (GJW-30_1_00832): modification methylase DpnIIB [K13581; EC 2.1.1.72]
podJ (GJW-30_1_02459): localization factor PodJL [K13582]
ctrA (GJW-30_1_01736): cell cycle response regulator CtrA [K13584]
GJW-30_1_02261: blue-light-activated protein [K13587; EC 2.7.13.3]
GJW-30_1_01718: hypothetical protein [K13588]
spo0F (GJW-30_1_00252): sporulation initiation phosphotransferase F [K13589]
